EMBL GEMs Roseivivax jejudonensis CECT 8625: Arginine and proline metabolism
Organism: Roseivivax jejudonensis CECT 8625
37 reactions and 33 genes.
The model file names no subsystems; reactions are grouped by the subsystem or pathway that their identifiers have in BiGG, VMH, KEGG or MetaCyc, so a group may be only a fragment of its pathway.

- N2-Acetyl-L-ornithine + H2O → Acetate + Ornithine in the cytosol. Acetylornithine deacetylase (EC 3.5.1.16), encoded by WP_085792616.1.
- Carbamoyl phosphate + Ornithine ⇌ L-Citrulline + H+ + Phosphate in the cytosol. Ornithine carbamoyltransferase (EC 2.1.3.3), encoded by WP_085792096.1.
- L-Aspartate + ATP + L-Citrulline → AMP + N(omega)-(L-Arginino)succinate + H+ + Diphosphate in the cytosol. Argininosuccinate synthase (EC 6.3.4.5), encoded by WP_085792580.1.
- N(omega)-(L-Arginino)succinate ⇌ L-Arginine + Fumarate in the cytosol. Argininosuccinate lyase (EC 4.3.2.1), encoded by WP_085790561.1.
- L-Arginine + H+ → Agmatine + CO2 in the cytosol. Arginine decarboxylase (EC 4.1.1.19), encoded by WP_085792231.1.
- Agmatine + H2O → Putrescine + Urea in the cytosol. Agmatinase (EC 3.5.3.11), encoded by WP_085791081.1 or WP_085791386.1.
- 2-Oxoglutarate + Putrescine → 4-Aminobutanal + L-Glutamate in the cytosol. Putrescine Transaminase (EC 2.6.1.82), no gene assigned.
- 4-Aminobutanal + H2O + Nicotinamide adenine dinucleotide → 4-Aminobutanoate + 2 H+ + Nicotinamide adenine dinucleotide - reduced in the cytosol. Aminobutyraldehyde dehydrogenase (EC 1.2.1.3), encoded by WP_085791375.1.
- 4-Aminobutanoate + 2-Oxoglutarate → L-Glutamate + Succinic semialdehyde in the cytosol. 4-aminobutyrate transaminase (EC 2.6.1.19), encoded by WP_085792097.1.
- Acetyl-CoA + L-Glutamate → N-Acetyl-L-glutamate + Coenzyme A + H+ in the cytosol. N-acetylglutamate synthase (EC 2.3.1.1), encoded by WP_085790502.1.
- N-Acetyl-L-glutamate + ATP → N-Acetyl-L-glutamyl 5-phosphate + ADP in the cytosol. Acetylglutamate kinase (EC 2.7.2.8), encoded by WP_085790351.1.
- N-Acetyl-L-glutamate 5-semialdehyde + Nicotinamide adenine dinucleotide phosphate + Phosphate ⇌ N-Acetyl-L-glutamyl 5-phosphate + H+ + Nicotinamide adenine dinucleotide phosphate - reduced in the cytosol. N-acetyl-g-glutamyl-phosphate reductase (EC 1.2.1.38), no gene assigned.
- N2-Acetyl-L-ornithine + 2-Oxoglutarate ⇌ N-Acetyl-L-glutamate 5-semialdehyde + L-Glutamate in the cytosol. Acetylornithine transaminase (EC 2.6.1.11), encoded by WP_085792097.1.
- N-Acetyl-L-glutamate 5-semialdehyde + H2O → Acetate + L-Glutamate 5-semialdehyde in the cytosol. N-acetylornithine deacetylase, encoded by WP_085792616.1.
- L-Glutamate 5-semialdehyde → 1-Pyrroline-5-carboxylate + H+ + H2O in the cytosol. L-glutamate 5-semialdehyde dehydratase (spontaneous), spontaneous (no gene).
- 1-Pyrroline-5-carboxylate + 2 H2O + Nicotinamide adenine dinucleotide → L-Glutamate + H+ + Nicotinamide adenine dinucleotide - reduced in the cytosol. 1-pyrroline-5-carboxylate dehydrogenase (EC 1.5.1.12), encoded by WP_085792108.1.
- ATP + L-Glutamate → ADP + L-Glutamate 5-phosphate in the cytosol. Glutamate 5-kinase (EC 2.7.2.11), encoded by WP_085791581.1.
- L-Glutamate 5-phosphate + H+ + Nicotinamide adenine dinucleotide phosphate - reduced → L-Glutamate 5-semialdehyde + Nicotinamide adenine dinucleotide phosphate + Phosphate in the cytosol. Glutamate-5-semialdehyde dehydrogenase (EC 1.2.1.41), encoded by WP_085791580.1.
- 1-Pyrroline-5-carboxylate + 2 H+ + Nicotinamide adenine dinucleotide phosphate - reduced → Nicotinamide adenine dinucleotide phosphate + L-Proline in the cytosol. Pyrroline-5-carboxylate reductase (EC 1.5.1.2), encoded by WP_085789828.1.
- Flavin adenine dinucleotide oxidized + L-Proline → 1-Pyrroline-5-carboxylate + Flavin adenine dinucleotide reduced + H+ in the cytosol. Proline dehydrogenase (EC 1.5.99.8), encoded by WP_085792108.1.
- 1-Pyrroline-5-carboxylate + 2 H+ + Nicotinamide adenine dinucleotide - reduced → Nicotinamide adenine dinucleotide + L-Proline in the cytosol. Pyrroline-5-carboxylate reductase(nadh) (EC 1.5.99.8), encoded by WP_085789828.1.
- H2O + Nicotinamide adenine dinucleotide + Succinic semialdehyde → 2 H+ + Nicotinamide adenine dinucleotide - reduced + Succinate in the cytosol. Succinate-semialdehyde dehydrogenase (NAD) (EC 1.2.1.24), encoded by WP_085790496.1 or WP_085790678.1.
- H2O + Nicotinamide adenine dinucleotide phosphate + Succinic semialdehyde → 2 H+ + Nicotinamide adenine dinucleotide phosphate - reduced + Succinate in the cytosol. Succinate-semialdehyde dehydrogenase (NADP) (EC 1.2.1.79), encoded by WP_085790496.1 or WP_085790678.1 or WP_085791302.1 or WP_085791366.1.
- L-Arginine + Pyruvate ⇌ L-Alanine + 2-Oxoarginine in the cytosol. L Arginine pyruvate transaminase (EC 2.6.1.84), encoded by WP_085791060.1.
- H+ + 2-Oxoarginine → CO2 + 4-Guanidinobutanal in the cytosol. Oxoarginine decarboxylase (EC 4.1.1.75), no gene assigned.
- H2O + Nicotinamide adenine dinucleotide + 4-Guanidinobutanal → 2 H+ + Nicotinamide adenine dinucleotide - reduced + 4 Guanidinobutanoate in the cytosol. 4 Guanidinobutanoate (EC 1.2.1.54), no gene assigned.
- H2O + 4 Guanidinobutanoate → 4-Aminobutanoate + Urea in the cytosol. 4-Guanidinobutanoate amidinohydrolase (EC 3.5.3.7), encoded by WP_085791185.1.
- L-Arginine + Succinyl-CoA → Coenzyme A + H+ + N2-Succinyl-L-arginine in the cytosol. Arginine succinyltransferase (EC 2.3.1.109), no gene assigned.
- 2 H+ + 2 H2O + N2-Succinyl-L-arginine → CO2 + 2 Ammonium + N2-Succinyl-L-ornithine in the cytosol. Succinylarginine dihydrolase (EC 3.5.3.23), encoded by WP_085792097.1.
- 2-Oxoglutarate + N2-Succinyl-L-ornithine → L-Glutamate + N2-Succinyl-L-glutamate 5-semialdehyde in the cytosol. Succinylornithine transaminase (EC 2.6.1.81), encoded by WP_085792097.1.
- H2O + Nicotinamide adenine dinucleotide + N2-Succinyl-L-glutamate 5-semialdehyde → 2 H+ + Nicotinamide adenine dinucleotide - reduced + N2-Succinyl-L-glutamate in the cytosol. Succinylglutamic semialdehyde dehydrogenase (EC 1.2.1.71), encoded by WP_085789969.1 or WP_085790131.1.
- H2O + N2-Succinyl-L-glutamate → L-Glutamate + Succinate in the cytosol. Succinylglutamate desuccinylase (EC 3.5.1.96), no gene assigned.
- Ornithine → Ammonium + L-Proline in the cytosol. Ornithine cyclodeaminase (EC 4.3.1.12), encoded by WP_085790956.1 or WP_085791412.1 or WP_085792592.1.
- H+ + Ornithine → CO2 + Putrescine in the cytosol. Ornithine Decarboxylase (EC 4.1.1.17), encoded by WP_085792266.1 or WP_085792683.1.
- 2-Oxoglutarate + Ornithine → L-Glutamate + L-Glutamate 5-semialdehyde in the cytosol. Ornithine transaminase (EC 2.6.1.13), encoded by WP_085792097.1.
- H2O + L-Prolinylglycine → Glycine + L-Proline in the cytosol. Aminopeptidase (pro-gly), encoded by WP_085790590.1 or WP_085791069.1 or WP_085791992.1.
- 2 ATP + L-Glutamine + H2O + Bicarbonate → 2 ADP + Carbamoyl phosphate + L-Glutamate + 2 H+ + Phosphate in the cytosol. Carbamoyl-phosphate synthase (glutamine-hydrolysing) (EC 6.3.5.5), encoded by WP_085790609.1 or WP_085791564.1 or (WP_085790609.1 and WP_085791564.1).